Glycine biosynthesis in Halioglobus maricola

Class: Amino-acid biosynthesis. Proteins placed by automatic annotation (unreviewed entries).

Sub-pathway: glycine from L-serine
Step 1 of 1: glycine hydroxymethyltransferase (EC 2.1.2.1). Genes: glyA (EY643_02805, A0A5P9NFU2)
  (6R)-5,10-methylene-5,6,7,8-tetrahydrofolate + glycine + H2O = (6S)-5,6,7,8-tetrahydrofolate + L-serine [RHEA:15481]
